A KEGG organism pathway
Organism: Blastomonas fulva (Prokaryotes > Bacteria > Alphaproteobacteria > Blastomonas)
Derived from the reference map by orthology, which does not show that the pathway is active here.

## Reaction sequence 1 (genes listed for only part of it)
(1) Pyruvate => (R)-2-Methylmalate. Reaction R07399. No gene is listed for this step.
(2) (R)-2-Methylmalate <=> 2-Methylmaleate. (R)-2-Methylmalate <=> 2-Methylmaleate + H2O (R03896, EC 4.2.1.35). Catalysed by 3-isopropylmalate/(R)-2-methylmalate dehydratase large subunit: B5J99_05530, B5J99_06395, B5J99_09870; 3-isopropylmalate/(R)-2-methylmalate dehydratase small subunit: B5J99_05525, B5J99_09885.
(3) 2-Methylmaleate <=> D-erythro-3-Methylmalate. 2-Methylmaleate + H2O <=> D-erythro-3-Methylmalate (R03898, EC 4.2.1.35). Catalysed by 3-isopropylmalate/(R)-2-methylmalate dehydratase large subunit: B5J99_05530, B5J99_06395, B5J99_09870; 3-isopropylmalate/(R)-2-methylmalate dehydratase small subunit: B5J99_05525, B5J99_09885.
(4) D-erythro-3-Methylmalate <=> 2-Oxobutanoate. 2-Oxobutanoate + CO2 + NADH + H+ <=> D-erythro-3-Methylmalate + NAD+ (R00994, EC 1.1.1.85). Catalysed by 3-isopropylmalate dehydrogenase: B5J99_10910.

## Further reactions
Pyruvate => Parapyruvate. Parapyruvate <=> 2 Pyruvate (R00008, EC 4.1.3.17). Catalysed by 4-hydroxy-4-methyl-2-oxoglutarate aldolase: B5J99_08390.
Pyruvate => (S)-2-Acetolactate. (S)-2-Acetolactate + CO2 <=> 2 Pyruvate (R00226, EC 2.2.1.6). Catalysed by acetolactate synthase I/II/III large subunit: B5J99_09215, B5J99_11540, B5J99_13030, B5J99_16580; acetolactate synthase I/III small subunit: B5J99_09210.
Itaconate <=> Itaconyl-CoA. ATP + Itaconate + CoA <=> ADP + Orthophosphate + Itaconyl-CoA (R02404, EC 6.2.1.5). Catalysed by succinyl-CoA synthetase alpha subunit: B5J99_17520; succinyl-CoA synthetase beta subunit: B5J99_11180.
(3S)-Citramalyl-CoA <=> Pyruvate. (3S)-Citramalyl-CoA <=> Acetyl-CoA + Pyruvate (R00237, EC 4.1.3.25). Catalysed by (S)-citramalyl-CoA lyase: B5J99_05635.
(3S)-Citramalyl-CoA <=> Itaconyl-CoA. (3S)-Citramalyl-CoA <=> Itaconyl-CoA + H2O (R02491, EC 4.2.1.56). Catalysed by itaconyl-CoA hydratase: B5J99_05640, B5J99_06505.

The pathway described above: C5-Branched dibasic acid metabolism - Blastomonas fulva
KEGG pathway bfw00660
Class: Metabolism > Carbohydrate metabolism
